Organism: Mycolicibacterium obuense. Proteins placed by automatic annotation (unreviewed entries).

Sub-pathway: phenylpyruvate from prephenate
Step 1 of 1: prephenate dehydratase (EC 4.2.1.51). Genes: pheA (WN67_12425, A0A0M2K3W7)
  prephenate + H(+) = 3-phenylpyruvate + CO2 + H2O [RHEA:21648]

Pathway: L-phenylalanine biosynthesis (amino-acid biosynthesis) in Mycolicibacterium obuense.
